Thiamine diphosphate biosynthesis in Algorimicrobium echini

Class: Cofactor biosynthesis. Proteins placed by automatic annotation (unreviewed entries).

Sub-pathway: thiamine diphosphate from thiamine phosphate
Step 1 of 1: thiamine-phosphate kinase (EC 2.7.4.16). Genes: thiL (SAMN04487989_101417, A0A1I4Z0U3)
  thiamine phosphate + ATP = thiamine diphosphate + ADP [RHEA:15913]
